One subsystem of Hypericibacter-adhaerens (paromita98/RECONSTRUCTION-OF-GENOME-SCALE-METABOLIC-MODEL), a genome-scale metabolic model of Hypericibacter adhaerens: 29 reactions and 2 genes.

- 3-Hydroxypropanoyl-CoA <-> H2O + Acrylyl-CoA in the cytosol. 3-Hydroxypropionyl-CoA hydro-lyase (EC 4.2.1.17), encoded by NZ_CP042582_1_5863069_5863842. KEGG R03045; MetaNetX MNXR100691.
- (S)-3-Hydroxybutyryl-CoA <-> (R)-3-Hydroxybutanoyl-CoA in the cytosol. (S)-3-Hydroxybutanoyl-CoA 3-epimerase (EC 5.1.2.3), no gene assigned. KEGG R03276; MetaNetX MNXR108069.
- (3Z)-Dodecenoyl-CoA <-> H+ + (2E)-Dodecenoyl-CoA in the cytosol. 3-cis-Dodecenoyl-CoA delta3-cis-delta2-trans-isomerase (EC 5.3.3.8), encoded by NZ_CP042582_1_5309825_5312161. KEGG R04100; MetaNetX MNXR108657.
- (S)-3-Hydroxydodecanoyl-CoA <-> H2O + (2E)-Dodecenoyl-CoA in the cytosol. (S)-3-Hydroxydodecanoyl-CoA hydro-lyase (EC 4.2.1.17), encoded by NZ_CP042582_1_5863069_5863842. KEGG R04170; MetaNetX MNXR97890.
- 3-Hydroxyisovaleryl-CoA <-> H2O + H+ + Dimethylacryloyl-CoA in the cytosol. 3-Hydroxyisopentyl-CoA hydro-lyase (EC 4.2.1.17), encoded by NZ_CP042582_1_5863069_5863842. KEGG R04137; MetaNetX MNXR97882.
- 2-methyl-3-hydroxy-butyryl-CoA <-> H2O + Tiglyl-CoA in the cytosol. (2S,3S)-3-Hydroxy-2-methylbutanoyl-CoA hydro-liase (EC 4.2.1.17), encoded by NZ_CP042582_1_5863069_5863842. KEGG R04204; MetaNetX MNXR97894.
- H2O + H+ + Tiglyl-CoA <-> 3-Hydroxy-2-methyl-butyryl-CoA in the cytosol. Enoyl-CoA-hydratase-1 (EC 4.2.1.17), encoded by NZ_CP042582_1_5863069_5863842.
- H2O + Methacrylyl-CoA <-> (S)-3-Hydroxyisobutyryl-CoA in the cytosol. (S)-3-Hydroxyisobutyryl-CoA hydro-lyase (EC 4.2.1.17), encoded by NZ_CP042582_1_5863069_5863842. MetaNetX MNXR97885.
- (S)-3-Hydroxyhexadecanoyl-CoA <-> H2O + (2E)-Hexadecenoyl-CoA in the cytosol. (S)-3-Hydroxyhexadecanoyl-CoA hydro-lyase (EC 4.2.1.17), encoded by NZ_CP042582_1_5863069_5863842. KEGG R04738; MetaNetX MNXR97892.
- (S)-3-Hydroxytetradecanoyl-CoA <-> H2O + (2E)-Tetradecenoyl-CoA in the cytosol. (S)-3-Hydroxytetradecanoyl-CoA hydro-lyase (EC 4.2.1.17), encoded by NZ_CP042582_1_5863069_5863842. KEGG R04740; MetaNetX MNXR97891.
- (S)-Hydroxydecanoyl-CoA <-> H2O + (2E)-Decenoyl-CoA in the cytosol. (S)-Hydroxydecanoyl-CoA hydro-lyase (EC 4.2.1.17), encoded by NZ_CP042582_1_5863069_5863842. KEGG R04744; MetaNetX MNXR97889.
- (S)-Hydroxyoctanoyl-CoA <-> H2O + (2E)-Octenoyl-CoA in the cytosol. (S)-Hydroxyoctanoyl-CoA hydro-lyase (EC 4.2.1.17), encoded by NZ_CP042582_1_5863069_5863842. KEGG R04746; MetaNetX MNXR97888.
- (S)-Hydroxyhexanoyl-CoA <-> H2O + (2E)-Hexenoyl-CoA in the cytosol. (S)-Hydroxyhexanoyl-CoA hydro-lyase (EC 4.2.1.17), encoded by NZ_CP042582_1_5863069_5863842. KEGG R04749; MetaNetX MNXR97886.
- cis,cis-3,6-Dodecadienoyl-CoA <-> trans,cis-Lauro-2,6-dienoyl-CoA in the cytosol. cis,cis-3,6-Dodecadienoyl-CoA delta3-cis-delta2-trans-isomerase (EC 5.3.3.8), encoded by NZ_CP042582_1_5309825_5312161. KEGG R04756; MetaNetX MNXR109096.
- H2O + cis-2-Methyl-5-isopropylhexa-2,5-dienoyl-CoA <-> 3-Hydroxy-2,6-dimethyl-5-methylene-heptanoyl-CoA in the cytosol. cis-2-Methyl-5-isopropylhexa-2,5-dienoyl-CoA hydro-lyase (EC 4.2.1.17), encoded by NZ_CP042582_1_5863069_5863842. KEGG R06411; MetaNetX MNXR110228.
- H2O + trans-2-Methyl-5-isopropylhexa-2,5-dienoyl-CoA <-> 3-Hydroxy-2,6-dimethyl-5-methylene-heptanoyl-CoA in the cytosol. trans-2-Methyl-5-isopropylhexa-2,5-dienoyl-CoA hydro-lyase (EC 4.2.1.17), encoded by NZ_CP042582_1_5863069_5863842. KEGG R06412; MetaNetX MNXR110229.
- H2O + 5-Carboxy-2-pentenoyl-CoA <-> H+ + (3S)-3-Hydroxyadipyl-CoA in the cytosol. (3S)-3-hydroxyacyl-CoA hydro-lyase (EC 4.2.1.17), encoded by NZ_CP042582_1_5863069_5863842. MetaNetX MNXR110666.
- (S)-3-Hydroxyacyl-CoA <-> H2O + trans-2-Enoyl-CoA in the cytosol. (3S)-3-Hydroxyacyl-CoA hydro-lyase (EC 4.2.1.17), encoded by NZ_CP042582_1_5863069_5863842. KEGG R02685; MetaNetX MNXR107667.
- (R)-3-Hydroxyacyl-CoA <-> H2O + cis-2,3-Dehydroacyl-CoA in the cytosol. (3R)-3-Hydroxyacyl-CoA hydro-lyase (EC 4.2.1.17), encoded by NZ_CP042582_1_5863069_5863842. KEGG R03224; MetaNetX MNXR108030.
- (S)-3-Hydroxycapryloyl-CoA <-> (R)-3-Hydroxycapryloyl-CoA in the cytosol. (S)-3-Hydroxycapryloyl-CoA 3-epimerase (EC 5.1.2.3), no gene assigned.
- 3-Hydroxy-OPC8-CoA <-> H2O + trans-2-Enoyl-OPC8-CoA in the cytosol. rxn07679 (EC 4.2.1.17), encoded by NZ_CP042582_1_5863069_5863842. KEGG R07889; MetaNetX MNXR111472.
- 3-Hydroxy-OPC6-CoA <-> H2O + trans-2-Enoyl-OPC6-CoA in the cytosol. rxn07683 (EC 4.2.1.17), encoded by NZ_CP042582_1_5863069_5863842. KEGG R07893; MetaNetX MNXR111476.
- 3-Hydroxy-OPC4-CoA <-> H2O + trans-2-Enoyl-OPC4-CoA in the cytosol. rxn07687 (EC 4.2.1.17), encoded by NZ_CP042582_1_5863069_5863842. KEGG R07897; MetaNetX MNXR111480.
- H2O + (2E)-5-Methylhexa-2,4-dienoyl-CoA <-> 3-Hydroxy-5-methylhex-4-enoyl-CoA in the cytosol. 3-hydroxy-5-methylhex-4-enoyl-CoA hydro-lyase (EC 4.2.1.17), encoded by NZ_CP042582_1_5863069_5863842. KEGG R08093; MetaNetX MNXR111672.
- (S)-3-Hydroxyoctadecanoyl-CoA <-> H2O + (2E)-Octadecenoyl-CoA in the cytosol. 3-hydroxyacyl-CoA dehydratase (3-hydroxyoctadecanoyl-CoA) (EC 4.2.1.17), encoded by NZ_CP042582_1_5863069_5863842.
- Hexadecenoyl-CoA -> H+ + (2E)-Hexadecenoyl-CoA in the cytosol. hexadecenoyl-coa cis-trans isomerization (EC 5.3.3.8), encoded by NZ_CP042582_1_5309825_5312161.
- Octadecenoyl-CoA -> (2E)-Octadecenoyl-CoA in the cytosol. Octadecenoyl-coa cis-trans isomerization (EC 5.3.3.8), encoded by NZ_CP042582_1_5309825_5312161.
- Tetradecenoyl-CoA -> H+ + (2E)-Tetradecenoyl-CoA in the cytosol. tetradecenoyl-coa cis-trans isomerization (EC 5.3.3.8), encoded by NZ_CP042582_1_5309825_5312161.
- H2O + H+ + Methacrylyl-CoA <-> 3-Hydroxyisobutyryl-CoA in the cytosol. Enoyl-CoA hydratase (EC 4.2.1.17), encoded by NZ_CP042582_1_5863069_5863842.

Subsystem: unsaturated, even numbered fatty acid beta-oxidation